# Dioxin degradation - Burkholderia aenigmatica
KEGG pathway baen00621
Organism: Burkholderia aenigmatica (Prokaryotes > Bacteria > Betaproteobacteria > Burkholderia)
The steps and any description are KEGG's general ones. This genome's genes are matched to them by orthology.
Class: Metabolism > Xenobiotics biodegradation and metabolism

Reactions
  2-Hydroxy-6-oxo-6-phenylhexa-2,4-dienoate => 2-Hydroxy-2,4-pentadienoate + Benzoate. 2-Hydroxy-6-oxo-6-phenylhexa-2,4-dienoate + H2O <=> Benzoate + 2-Hydroxy-2,4-pentadienoate (R02606, EC 3.7.1.8). Catalysed by 2,6-dioxo-6-phenylhexa-3-enoate hydrolase: bphD (L3V59_23200).
  2-Hydroxy-6-oxo-6-(4'-chlorophenyl)-hexa-2,4-dienoate => 2-Hydroxy-2,4-pentadienoate + 4-Chlorobenzoate. 2-Hydroxy-6-oxo-6-(4'-chlorophenyl)-hexa-2,4-dienoate + H2O <=> 4-Chlorobenzoate + 2-Hydroxy-2,4-pentadienoate (R05359, EC 3.7.1.8). Catalysed by 2,6-dioxo-6-phenylhexa-3-enoate hydrolase: bphD.
  Carbazole => 2'-Aminobiphenyl-2,3-diol. Carbazole + Oxygen + NADH + H+ <=> 2'-Aminobiphenyl-2,3-diol + NAD+ (R05414, EC 1.14.12.22). Catalysed by carbazole 1,9a-dioxygenase ferredoxin component: L3V59_37625.
  Carbazole => 2'-Aminobiphenyl-2,3-diol. Carbazole + NADPH + H+ + Oxygen <=> 2'-Aminobiphenyl-2,3-diol + NADP+ (R09512, EC 1.14.12.22). Catalysed by carbazole 1,9a-dioxygenase ferredoxin component: L3V59_37625.
  2-Hydroxy-2,4-pentadienoate => 4-Hydroxy-2-oxopentanoate. 2-Hydroxy-2,4-pentadienoate + H2O <=> 4-Hydroxy-2-oxopentanoate (R02601, EC 4.2.1.80). Catalysed by 2-keto-4-pentenoate hydratase: L3V59_37695, L3V59_23085, mhpD (L3V59_23185); 2-oxopent-4-enoate/cis-2-oxohex-4-enoate hydratase: dmpE (L3V59_30395), dmpE (L3V59_21740).
  4-Hydroxy-2-oxopentanoate => Pyruvate + Acetaldehyde. Acetaldehyde + Pyruvate <=> 4-Hydroxy-2-oxopentanoate (R00750, EC 4.1.3.39). Catalysed by 4-hydroxy 2-oxovalerate aldolase: dmpG (L3V59_37685), dmpG (L3V59_23075), dmpG (L3V59_23175); 4-hydroxy-2-oxovalerate/4-hydroxy-2-oxohexanoate aldolase: dmpG (L3V59_30405), dmpG (L3V59_21750).
  Acetaldehyde => Acetyl-CoA. Acetaldehyde + CoA + NAD+ <=> Acetyl-CoA + NADH + H+ (R00228, EC 1.2.1.10). Catalysed by acetaldehyde dehydrogenase: L3V59_37690, L3V59_23080, L3V59_23180; acetaldehyde/propanal dehydrogenase: L3V59_30400, L3V59_21745.
  2-Hydroxymuconate <=> gamma-Oxalocrotonate (R03966, EC 5.3.2.6). Catalysed by 4-oxalocrotonate tautomerase: L3V59_30415, L3V59_34210, L3V59_23350, L3V59_32925.
  gamma-Oxalocrotonate => 2-Hydroxy-2,4-pentadienoate. gamma-Oxalocrotonate <=> 2-Hydroxy-2,4-pentadienoate + CO2 (R02602, EC 4.1.1.77). Catalysed by 2-oxo-3-hexenedioate decarboxylase: dmpH (L3V59_30410).
